Upstream protein: Rab11a
Organism: Mus musculus (translated from human by orthology)
Modification: phosphorylation
Evidence: text mining, prediction, high-throughput screens or automatic expansion of pathway diagrams; not curated as such by hand; the effect may be indirect
Protein name: Ras-related protein Rab-11A

Proteins and sites reported downstream:
1. Egfr: Tyr871 [REACH; PMID 31588230]